# Pentose and glucuronate interconversions - Apibacter sp. B2966
KEGG pathway apib00040
Organism: Apibacter sp. B2966 (Prokaryotes > Bacteria > Bacteroidota > Apibacter)
Derived from the reference map by orthology, which does not show that the pathway is active here.
Class: Metabolism > Carbohydrate metabolism

[Reactions]
* UDP-glucose <=> UDP-glucuronate. UDP-glucose + H2O + 2 NAD+ <=> UDP-glucuronate + 2 NADH + 2 H+ (R00286, EC 1.1.1.22). Catalysed by UDPglucose 6-dehydrogenase: G8C43_06525.
* D-Glucose 1-phosphate => UDP-glucose. UTP + D-Glucose 1-phosphate <=> Diphosphate + UDP-glucose (R00289, EC 2.7.7.9). Catalysed by UTP--glucose-1-phosphate uridylyltransferase: galU (G8C43_00985).
* D-Ribulose 5-phosphate <=> D-Xylulose 5-phosphate (R01529, EC 5.1.3.1). Catalysed by ribulose-phosphate 3-epimerase: rpe (G8C43_02650).
* D-Ribulose <=> D-Ribulose 5-phosphate. ATP + D-Ribulose <=> ADP + D-Ribulose 5-phosphate (R01526, EC 2.7.1.16). Catalysed by L-ribulokinase: G8C43_09685, G8C43_09690.
* L-Ribulose <=> L-Ribulose 5-phosphate. ATP + L-Ribulose <=> ADP + L-Ribulose 5-phosphate (R02439, EC 2.7.1.16). Catalysed by L-ribulokinase: G8C43_09685, G8C43_09690.
* L-Ribulose 5-phosphate <=> D-Xylulose 5-phosphate (R05850, EC 5.1.3.4). Catalysed by L-ribulose-5-phosphate 4-epimerase: G8C43_09680.
